Organism: Naegleria gruberi. Proteins placed by automatic annotation (unreviewed entries).

Member: diacylglycerol O-acyltransferase (EC 2.3.1.20); long-chain-alcohol O-fatty-acyltransferase (EC 2.3.1.75). Genes: NAEGRDRAFT_57890 (D2VDR1)
  an acyl-CoA + a 1,2-diacyl-sn-glycerol = a triacyl-sn-glycerol + CoA [RHEA:10868]
  a long chain fatty alcohol + a fatty acyl-CoA = a long-chain alcohol wax ester + CoA [RHEA:38443]

Pathway: triacylglycerol biosynthesis (glycerolipid metabolism) in Naegleria gruberi.
